MapMan bin: Carbohydrate metabolism > sucrose metabolism > degradation > invertase activities > acid beta-fructofuranosidase (VIN)
Species: Dioscorea dumetorum
Database: MapMan bin assignment (PLAZA 5.0)
Identifier: 3.1.4.1.2
Parent bin: Carbohydrate metabolism > sucrose metabolism > degradation > invertase activities

Genes assigned to this bin (2):
- DDU273G0097
- DDU637G0084
